L-threonine biosynthesis in Pandoraea morbifera

Class: Amino-acid biosynthesis. Proteins placed by automatic annotation (unreviewed entries).

Sub-pathway: L-threonine from L-aspartate
Step 1 of 5: aspartate kinase (EC 2.7.2.4). Genes: PMO31116_04613 (A0A5E4YQZ9)
  L-aspartate + ATP = 4-phospho-L-aspartate + ADP [RHEA:23776]
Step 2 of 5: aspartate-semialdehyde dehydrogenase (EC 1.2.1.11). Genes: asd (PMO31116_02625, A0A5E4VHP5)
  L-aspartate 4-semialdehyde + phosphate + NADP(+) = 4-phospho-L-aspartate + NADPH + H(+) [RHEA:24284]
Step 4 of 5: homoserine kinase (EC 2.7.1.39). Genes: thrB (PMO31116_02707, A0A5E4VN90)
  L-homoserine + ATP = O-phospho-L-homoserine + ADP + H(+) [RHEA:13985]

Not placed at a step:
Other members. Genes: PMO31116_03412 (A0A5E4WTQ7)
